Organism: Homo sapiens
Evidence: text mining, prediction, high-throughput screens or automatic expansion of pathway diagrams; not curated as such by hand

Text-mined or predicted regulation:
HIF1A (Hypoxia-inducible factor 1-alpha) regulates transcription of [this gene product] [HTRIdb, PAZAR, DoRothEA confidence D; PMID 19828020]
Transcription factors without a cited paper, each regulates transcription of [this gene product]: CEBPA, E2F4, EGR1, ESR1, ETS1, FOS, FOXP1, MITF, SPI1, STAT1, TFAP2C [PAZAR, DoRothEA confidence D]; CEBPB, EP300, FOSL2, FOXA2, HDAC2, HEY1, HNF4G, JUN, JUND, MAFF, MAFK, RXRA, SP1, TCF12, TCF4, USF1 [ENCODE-distal]; CTCF [ENCODE-proximal, PAZAR, DoRothEA confidence D]; FOXA1, HNF4A [ENCODE-distal, PAZAR, DoRothEA confidence D]; FOXJ2, NFYA, SREBF1, ZNF318 [ReMap, DoRothEA confidence D]; RAD21 [ENCODE-distal, ENCODE-proximal]; TAF1 [ENCODE-proximal]

Target: ARL4A
Identifier: P40617
Protein name: ADP-ribosylation factor-like protein 4A